Carbohydrate-active enzymes of one genome, by CAZy family (locus or protein name [GenBank protein]).
Glycoside Hydrolases (GH) in 41 proteins; GlycosylTransferases (GT) in 47 proteins; Polysaccharide Lyases (PL) in 7 proteins; Carbohydrate Esterases (CE) in 11 proteins; Auxiliary Activitys (AA) in 1 proteins; Carbohydrate-Binding Modules (CBM) in 23 proteins

GH1
  U0534_08095 [WQP45963.1]
  U0534_11010 [WQP42771.1]
GH3
  U0534_09030 [WQP46115.1]
GH4
  U0534_06085 [WQP45628.1]
  U0534_05560 (GlvA) [WQP45534.1]
  U0534_17015 [WQP43799.1]
  U0534_11400 (LicH) [WQP42833.1]
GH13
  U0534_05760 (TreC) [WQP45572.1]
  U0534_08420 [WQP46025.1]
  U0534_15100 [WQP43480.1]
GH13+CBM26
  U0534_20075 [WQP44343.1]
GH16
  U0534_00585 (BglS) [WQP44652.1]
GH18
  U0534_17035 [WQP46502.1]
  U0534_00475 [WQP44640.1]
  U0534_13600 [WQP43220.1]
GH18+CBM5
  U0534_17030 [WQP43802.1]
GH23
  U0534_07165 [WQP45812.1]
  U0534_03765 [WQP45228.1]
  U0534_20460 [WQP44406.1]
GH30
  U0534_00105 [WQP44573.1]
GH32
  U0534_11695 [WQP42884.1]
GH42+PL26
  U0534_06105 (fragment) [WQP45632.1]
GH43
  U0534_10965 [WQP42762.1]
  U0534_16485 [WQP43699.1]
GH43+CBM6
  U0534_00100 (XynD) [WQP44572.1]
GH46
  U0534_00450 (CsN) [WQP44635.1]
GH51
  U0534_16545 [WQP43709.1]
  U0534_16650 [WQP43730.1]
GH68
  U0534_13435 [WQP43188.1]
GH73
  U0534_12835 [WQP43083.1]
  U0534_15200 [WQP43497.1]
GH105
  U0534_06145 [WQP45640.1]
  U0534_15825 [WQP43585.1]
GH126
  U0534_07590 [WQP45879.1]
GH171
  U0534_09035 [WQP46116.1]
GHnc
  U0534_03205 [WQP46333.1]
  U0534_05545 [WQP45531.1]
GT1
  U0534_06875 [WQP45768.1]
  U0534_03445 [WQP45170.1]
  U0534_20325 [WQP44382.1]
GT2
  U0534_05995 [WQP46366.1]
  U0534_02795 [WQP45049.1]
  U0534_02925 [WQP45075.1]
  U0534_05965 [WQP45605.1]
  U0534_05395 [WQP45503.1]
  U0534_07575 [WQP45877.1]
  U0534_03085 [WQP45105.1]
  U0534_13510 [WQP43202.1]
  U0534_11725 [WQP42889.1]
  U0534_13535 [WQP43207.1]
  U0534_11760 [WQP42896.1]
  U0534_20120 [WQP44348.1]
  U0534_12940 [WQP43101.1]
  U0534_13840 [WQP43262.1]
  U0534_12860 [WQP43087.1]
  U0534_12810 [WQP43078.1]
  U0534_13525 [WQP43205.1]
GT4
  U0534_08770 [WQP46081.1]
  U0534_12945 [WQP46455.1]
  U0534_12920 [WQP43097.1]
  U0534_19605 (BshA) [WQP44260.1]
  U0534_15440 [WQP43519.1]
  U0534_13515 [WQP43203.1]
  U0534_17940 [WQP43961.1]
  U0534_13505 [WQP43201.1]
GT5
  U0534_15410 (GlgA) [WQP43515.1]
GT8
  U0534_11480 [WQP42849.1]
GT26
  U0534_12845 [WQP43085.1]
GT28
  U0534_02820 [WQP45054.1]
  U0534_01805 (MurG) [WQP44869.1]
  U0534_19905 [WQP44311.1]
GT35
  U0534_15415 (GlgP) [WQP43516.1]
GT51
  U0534_04495 [WQP45359.1]
  U0534_14990 [WQP43461.1]
  U0534_11895 [WQP42916.1]
  U0534_19680 [WQP44272.1]
GT119
  U0534_02005 [WQP44904.1]
  U0534_12430 (FtsW) [WQP43010.1]
  U0534_01810 (SpovE) [WQP44870.1]
  U0534_11650 [WQP42876.1]
GT122
  U0534_13520 [WQP43204.1]
GTnc
  U0534_05990 [WQP45610.1]
  U0534_06000 [WQP45611.1]
  U0534_12380 (PseG) [WQP46446.1]
PL1
  U0534_05885 [WQP45593.1]
  U0534_11045 [WQP42776.1]
PL3
  U0534_13225 [WQP43152.1]
PL9
  U0534_19140 [WQP44176.1]
PL11
  U0534_06115 [WQP45634.1]
  U0534_06120 [WQP45635.1]
CE4
  U0534_05660 (PdaA) [WQP45552.1]
  U0534_03495 [WQP45180.1]
  U0534_04735 [WQP46348.1]
  U0534_09120 (PdaB) [WQP46126.1]
  U0534_01065 [WQP44728.1]
  U0534_17535 [WQP43883.1]
CE9
  U0534_13195 (NagA) [WQP43146.1]
CE12
  U0534_06135 [WQP45638.1]
  U0534_06110 [WQP45633.1]
  U0534_11075 [WQP42780.1]
CE14
  U0534_19600 (Bshb1) [WQP44259.1]
AA10
  U0534_20070 [WQP44342.1]
CBM48+GH13
  U0534_15395 (GlgB) [WQP43512.1]
CBM50
  U0534_03335 [WQP45151.1]
  U0534_03200 [WQP45128.1]
  U0534_02420 [WQP46327.1]
  U0534_03130 [WQP45114.1]
  U0534_16845 [WQP43766.1]
  U0534_00480 [WQP44641.1]
  U0534_19320 [WQP44208.1]
  U0534_21390 [WQP44552.1]
  U0534_16985 (SafA) [WQP43794.1]
  U0534_00485 [WQP44642.1]
CBM50+CBM50
  U0534_04880 [WQP45429.1]
  U0534_20420 [WQP44399.1]
CBM50+CBM50+CBM50+CBM50
  U0534_20330 [WQP44383.1]
CBM50+CBM50+CBM50+CBM50+CBM50
  U0534_04905 [WQP45432.1]
CBM50+CBM50+GH18
  U0534_09945 [WQP46413.1]
  U0534_06880 [WQP45769.1]
CBM63
  U0534_15515 [WQP43531.1]
CBM68+CBM48+GH13
  U0534_15910 (PulA) [WQP43601.1]

The entry described above is Bacillus atrophaeus SK3.